Anaplerotic Reactions in Idiomarina salinarum ISL 52
Subsystem of EMBL GEMs Idiomarina salinarum ISL 52, a genome-scale metabolic model of Idiomarina salinarum ISL 52. It holds 6 reactions and 7 genes.
The model file names no subsystems; reactions are grouped by the subsystem or pathway that their identifiers have in BiGG, VMH, KEGG or MetaCyc, so a group may be only a fragment of its pathway.

1. Isocitrate lyase (ICL), EC 4.1.3.1
   Isocitrate -> Glyoxylate + Succinate  (cytosol)
   Genes: WP_034776996.1

2. Malate synthase (MALS), EC 2.3.3.9
   Acetyl-CoA + Glyoxylate + H2O -> CoA + H+ + L-Malate  (cytosol)
   Genes: WP_034776927.1

3. Malic enzyme (NAD) (ME1), EC 1.1.1.39
   L-Malate + NAD+ -> CO2 + NADH + Pyruvate  (cytosol)
   Genes: WP_034775820.1 or WP_034776050.1

4. Inorganic diphosphatase (PPA), EC 3.6.1.1
   H2O + Diphosphate -> H+ + 2 Phosphate  (cytosol)
   Genes: WP_034774173.1 or WP_034776270.1

5. Inorganic triphosphatase (PPA2), EC 3.6.1.25
   H2O + Inorganic triphosphate -> H+ + Phosphate + Diphosphate  (cytosol)
   Genes: WP_034774173.1

6. Phosphoenolpyruvate carboxykinase (PPCK), EC 4.1.1.49
   ATP + Oxaloacetate -> ADP + CO2 + Phosphoenolpyruvate  (cytosol)
   Genes: WP_034775131.1